Organism: Sphaerotilus natans subsp. natans DSM 6575. Proteins placed by automatic annotation (unreviewed entries).

Member: galactokinase (EC 2.7.1.6). Genes: galK (X805_28760, A0A059KK81)
  alpha-D-galactose + ATP = alpha-D-galactose 1-phosphate + ADP + H(+) [RHEA:13553]
Member: UDP-glucose--hexose-1-phosphate uridylyltransferase (EC 2.7.7.12). Genes: X805_28770 (A0A059KJX1)
  alpha-D-galactose 1-phosphate + UDP-alpha-D-glucose = alpha-D-glucose 1-phosphate + UDP-alpha-D-galactose [RHEA:13989]
Member: UDP-glucose 4-epimerase (EC 5.1.3.2). Genes: X805_40680 (A0A059KFV0)
  UDP-alpha-D-glucose = UDP-alpha-D-galactose [RHEA:22168]

Pathway: galactose metabolism (carbohydrate metabolism) in Sphaerotilus natans subsp. natans DSM 6575.
